Organism: Solanum tuberosum
Source: MapMan bin assignment (Mercator4 v7, UniTato)

Genes assigned to this bin (1):
- Soltu.DM.04G030260

MapMan bin: RNA processing > tRNA modification > queuosine modification > tRNA-guanine transglycosylase complex > catalytic component
Identifier: 15.5.6.2.1
Parent bin: RNA processing > tRNA modification > queuosine modification > tRNA-guanine transglycosylase complex
